EMBL GEMs Rhodococcus maanshanensis NBRC 100610, a genome-scale metabolic model of Rhodococcus maanshanensis NBRC 100610: subsystems with one or two reactions
The model file names no subsystems; reactions are grouped by the subsystem or pathway that their identifiers have in BiGG, VMH, KEGG or MetaCyc, so a group may be only a fragment of its pathway.

Benzoate degradation
1. 3-oxoadipyl-CoA thiolase, EC 2.3.1.174
   CoA + 3-Oxoadipyl-CoA -> Acetyl-CoA + Succinyl-CoA  (cytosol)
   Genes: WP_072749522.1 or WP_072750842.1 or WP_072751263.1 or WP_072753998.1 or WP_072754417.1

Urea cycle and metabolism of amino groups
1. 4-Aminobutyraldehyde:NAD+ oxidoreductase, EC 1.2.1.3
   4-Aminobutanal + H2O + NADP+ -> 4-Aminobutanoate + 2 H+ + NADPH  (cytosol)
   Genes: WP_072750945.1

Aminosugars metabolism
1. Phosphoacetylglucosamine mutase, EC 5.4.2.3
   N-Acetyl-D-glucosamine 6-phosphate <-> N-Acetyl-D-glucosamine 1-phosphate  (cytosol)
   Genes: WP_072749993.1

Propanoate metabolism
1. Acetyl-CoA synthase (propionate), EC 6.2.1.17
   ATP + CoA + Propionate (n-C3:0) -> AMP + Propanoyl-CoA + Diphosphate  (cytosol)
   Genes: WP_072750466.1 or WP_072750916.1 or WP_072751434.1
2. Propionyl-CoA carboxylase, EC 6.4.1.3
   ATP + Bicarbonate + Propanoyl-CoA -> ADP + H+ + (S)-Methylmalonyl-CoA + Phosphate  (cytosol)
   Genes: (WP_072750921.1 and WP_072753789.1) or (WP_072750922.1 and WP_072751001.1) or (WP_072750975.1 and WP_072751001.1) or (WP_072750975.1 and WP_072753086.1)

Purine synthesis
1. Adenosine kinase
   Adenosine + GTP -> AMP + GDP + H+  (cytosol)
   Genes: WP_072754047.1
2. Adenosine kinase
   Adenosine + DGTP -> AMP + DGDP + H+  (cytosol)
   Genes: WP_072754047.1

Transport of unknown mechanism
1. Acetamide transport, extracellular
   Acetamide [extracellular space] <-> Acetamide [cytosol]

Thiamine metabolism
1. 4 amino 5 hydroxymethyl 2 methylpyrimidine synthetase
   5-amino-1-(5-phospho-D-ribosyl)imidazole + 2 H+ -> 4-Amino-5-hydroxymethyl-2-methylpyrimidine + Glycolaldehyde + Phosphate  (cytosol)
   Genes: WP_072753524.1

IMP Biosynthesis
1. Phosphoribosylaminoimidazole carboxylase, EC 4.1.1.21
   5-amino-1-(5-phospho-D-ribosyl)imidazole + CO2 <-> 5-amino-1-(5-phospho-D-ribosyl)imidazole-4-carboxylate + H+  (cytosol)
   Genes: (WP_072752319.1 and WP_072753074.1) or (WP_072753073.1 and WP_072753074.1)

Glycerolipid metabolism
1. Alcohol dehydrogenase  glycerol  NADP, EC 1.1.1.72
   D-Glyceraldehyde + H+ + NADPH -> Glycerol + NADP+  (cytosol)
   Genes: WP_027501859.1 or WP_072753596.1
2. D-Glyceraldehyde dehydrogenase, EC 1.2.1.3
   D-Glyceraldehyde + H2O + NAD+ -> (R)-Glycerate + 2 H+ + NADH  (cytosol)
   Genes: WP_072750926.1 or WP_072750945.1

Ubiquinone Biosynthesis
1. S-adenosylmethione:2-demthylmenaquinone methyltransferase (menaquinone 8)
   2-Demethylmenaquinone 8 + S-Adenosyl-L-methionine + H+ -> S-Adenosyl-L-homocysteine + Menaquinol 8  (cytosol)
   Genes: WP_072753723.1

Starch metabolism
1. Amylose hydrolysis by alpha-1,4-amylase
   199 H2O + Amylose (n=300 repeat units, alpha-1,4-glc) -> 100 D-Glucose + 100 Maltose  (extracellular space)
   Genes: WP_072753425.1

Glycine, serine and threonine metabolism
1. Betaine-aldehyde dehydrogenase, EC 1.2.1.8
   Betaine aldehyde + H2O + NAD+ -> Glycine betaine + 2 H+ + NADH  (cytosol)
   Genes: WP_072750739.1 or WP_072750753.1
2. Glycine-cleavage complex, EC 1.4.4.2
   Glycine + H+ + Lipoylprotein -> CO2 + S Aminomethyldihydrolipoylprotein  (cytosol)
   Genes: WP_072749717.1

Alternate Carbon and Nitrogen source, Amines and Polyamines Metabolism
1. Betaine-aldehyde dehydrogenase, EC 1.2.1.8
   Betaine aldehyde + H2O + NADP+ -> Glycine betaine + 2 H+ + NADPH  (cytosol)
   Genes: WP_072750739.1 or WP_072750753.1
2. CHOLINE-SULFATASE-RXN, EC 3.1.6.6
   H2O + Choline sulfate -> Choline + H+ + Sulfate  (cytosol)
   Genes: WP_072750307.1

Starch and sucrose metabolism
1. Beta-glucosidase, EC 3.2.1.74
   H2O + Cellobiose -> 2 D-Glucose  (cytosol)
   Genes: WP_072753196.1
2. Alpha glucosidase, EC 3.2.1.20
   H2O + Maltose -> 2 D-Glucose  (cytosol)
   Genes: WP_072751080.1

Butanoate metabolism
1. R R  butanediol dehydrogenase, EC 1.1.1.4
   NAD+ + R R 2 3 Butanediol <-> H+ + NADH + R Acetoin  (cytosol)
   Genes: WP_072751073.1
2. HCO3 equilibration reaction, EC 4.2.1.1
   CO2 + H2O <-> H+ + Bicarbonate  (cytosol)
   Genes: WP_072750618.1 or WP_072753264.1 (can also be spontaneous)

Aromatic Compound degradation
1. Benzyl alcohol dehydrogenase, EC 1.1.1.90
   NAD+ + Benzyl alcohol <-> H+ + NADH + Benzaldehyde  (cytosol)
   Genes: WP_072752103.1 or WP_072753215.1
2. Benzaldehyde dehydrogenase, EC 1.2.1.29
   H2O + NAD+ + Benzaldehyde -> 2 H+ + NADH + Benzoate  (cytosol)

Cellulose Metabolism
1. Celluase
   2 H2O + Cellulose (n=6 repeating units) -> 3 Cellobiose  (cytosol)

Methanogenesis
1. CODH2r
   H2O + 2 Ferredoxin (oxidized) 2[4Fe-4S] + Carbon monoxide -> CO2 + 2 H+ + 2 Ferredoxin (reduced) 2[4Fe-4S]  (cytosol)
   Genes: WP_072749636.1 and WP_072749691.1 and WP_083576445.1

Pyrimidine metabolism
1. DCTP deaminase, EC 3.5.4.13
   CTP + H+ + H2O -> Ammonium + UTP  (cytosol)
   Genes: WP_027501596.1

Purine metabolism
1. Deoxyguanosine kinase, EC 2.7.1.113, 2.7.1.145, 2.7.1.74
   ATP + Deoxyguanosine -> ADP + DGMP + H+  (cytosol)
2. Nucleoside diphosphate kinase  ATPIDP, EC 2.7.4.6
   ATP + IDP -> ADP + ITP  (cytosol)
   Genes: WP_027499900.1

Folate biosynthesis
1. Dihydroneopterin aldolase
   Dihydroneopterin -> Glycolaldehyde + 2 Amino 4 hydroxy 6 hydroxymethyl 7 8 dihydropteridine  (cytosol)

UTP/CTP de novo Synthesis
1. DHORD3, EC 1.3.3.1
   (S)-Dihydroorotate + Menaquinone 6 <-> Orotate + Menaquinol 6  (cytosol)
   Genes: WP_072754025.1

Riboflavin metabolism
1. GTP cyclohydrolase II
   GTP + 3 H2O -> Formate + 2 H+ + Diphosphate + 2 5 Diamino 6 hydroxy 4 5 phosphoribosylamino pyrimidine  (cytosol)
   Genes: WP_027499690.1
2. Diaminohydroxyphosphoribosylaminopyrimidine deaminase
   H+ + H2O + 2 5 Diamino 6 hydroxy 4 5 phosphoribosylamino pyrimidine -> 5-Amino-6-(5'-phosphoribosylamino)uracil + Ammonium  (cytosol)
   Genes: WP_072752078.1

Fatty acid synthesis
1. Fatty acid biosynthesis (n-C20:0)
   3 H+ + Malonyl-[acyl-carrier protein] + 2 NADPH + Octadecanoyl-ACP (n-C18:0ACP) -> Acyl carrier protein + CO2 + H2O + 2 NADP+ + Eicosanoyl-ACP (n-C20:0)  (cytosol)

Methane metabolism
1. Formate dehydrogenase, EC 1.2.1.2
   Formate + NAD+ -> CO2 + NADH  (cytosol)
   Genes: WP_072751052.1 and WP_072751053.1

Photosynthesis
1. Ferredoxin---NADP+ reductase, EC 1.18.1.2
   H+ + NADP+ + 2 Reduced ferredoxin <-> NADPH + 2 Oxidized ferredoxin  (cytosol)

One carbon pool by folate
1. Glycine cleavage complex, EC 2.1.2.10
   5,6,7,8-Tetrahydrofolate + S Aminomethyldihydrolipoylprotein -> 5,10-Methylenetetrahydrofolate + Ammonium + Dihydrolipolprotein  (cytosol)
   Genes: WP_072754035.1

Galactose metabolism
1. Beta-glucuronidase (tryptophanyl)
   H2O + Tryptophanyl-beta-D-glucuronide -> D-Glucuronate + H+ + L-Tryptophan  (cytosol)
2. Glucuronosyltransferase (tryptophanyl)
   L-Tryptophan + UDP-D-glucuronate <-> UDP + Tryptophanyl-beta-D-glucuronide  (cytosol)

Glyoxylate and dicarboxylate metabolism
1. Glycolate oxidase, EC 1.1.3.15
   Glycolate + O2 -> Glyoxylate + Hydrogen peroxide  (cytosol)
   Genes: WP_072750742.1 or WP_072751853.1
2. Glyoxylate oxidase
   Glyoxylate + H2O + NAD+ -> 2 H+ + NADH + Oxalate  (cytosol)
   Genes: WP_072750926.1 or WP_072750945.1

Glyoxylate Metabolism
1. Glycerate kinase, EC 2.7.1.31
   ATP + (R)-Glycerate -> 3-Phospho-D-glycerate + ADP + H+  (cytosol)
   Genes: WP_072754046.1
2. OXACOAL, EC 6.2.1.8
   ATP + CoA + Oxalate -> AMP + Oxalyl-CoA + Diphosphate  (cytosol)

Glycogen Metabolism
1. Glycogen hydrolysis by samylases
   1124 H2O + Glycogen (n=1500 repeat units) (glc alpha 1,4/6 glc) -> 750 D-Glucose + 375 Maltose  (extracellular space)
   Genes: WP_072753425.1

Glutathione metabolism
1. Glutathione peridoxase, EC 1.11.1.9
   2 Reduced glutathione + Hydrogen peroxide -> Oxidized glutathione + 2 H2O  (cytosol)
   Genes: WP_027503422.1

Glycine, serine, alanine, and threonine metabolism
1. HSDx, EC 1.1.1.3
   L-Homoserine + NAD+ <-> L-Aspartate 4-semialdehyde + H+ + NADH  (cytosol)
   Genes: WP_072753549.1

Citrate cycle (TCA cycle)
1. Isocitrate dehydrogenase (NAD), EC 1.1.1.41
   Isocitrate + NAD+ <-> 2-Oxoglutarate + CO2 + NADH  (cytosol)
   Genes: WP_072752194.1

Central Metabolism
1. Inositol 2-dehydrogenase, EC 1.1.1.18
   Myo-Inositol + NAD+ -> H+ + NADH + 2-Inosose  (cytosol)
   Genes: WP_072751522.1 or WP_072753674.1
2. 3-oxoacid CoA-transferase (Succinyl-CoA: acetoacetate), EC 2.8.3.5
   Acetoacetate + Succinyl-CoA -> Acetoacetyl-CoA + Succinate  (cytosol)
   Genes: WP_072750590.1 and WP_072750933.1

Channel-type facilitator
1. Potassium transport out via proton antiport
   Potassium [cytosol] + H+ [extracellular space] -> H+ [cytosol] + Potassium [extracellular space]
   Genes: WP_027501269.1 or WP_072753630.1 or WP_072754192.1 or WP_072754193.1 or WP_072754194.1
2. Nitrite transport, extracellular
   Nitrite [cytosol] -> Nitrite [extracellular space]
   Genes: WP_072752390.1

Respiratory chain
1. LDH D1
   D-Lactate + Menaquinone 6 -> Pyruvate + Menaquinol 6  (cytosol)

Fructose and mannose metabolism
1. Mannose 1 phosphate guanylyltransferase, EC 2.7.7.13
   GTP + H+ + D-Mannose 1-phosphate -> GDP-D-mannose + Diphosphate  (cytosol)
   Genes: WP_072752305.1
2. D sorbitol dehydrogenase  D fructose producing, EC 1.1.1.15
   NAD+ + D-Sorbitol -> D-Fructose + H+ + NADH  (cytosol)
   Genes: WP_072751228.1

Inositol phosphate metabolism
1. Myo Inositol 1 phosphate synthase, EC 5.5.1.4
   D-Glucose 6-phosphate -> 1D-myo-Inositol 1-phosphate  (cytosol)
   Genes: WP_072753390.1

1 2 Propanediol Catabolism
1. Methylmalonate-semialdehyde dehydrogenase (propanol), EC 1.2.1.87
   CoA + NAD+ + Propanal <-> H+ + NADH + Propanoyl-CoA  (cytosol)
   Genes: WP_027501569.1

Inositol Metabolism
1. Methylmalonate-semialdehyde dehydrogenase (malonic semialdehyde), EC 1.2.1.27
   CoA + Malonate semialdehyde + NAD+ -> Acetyl-CoA + CO2 + NADH  (cytosol)
   Genes: WP_027501569.1

Sugar Metabolism
1. MOTS
   Maltoheptaose -> Maltooligosyltrehalose  (cytosol)
   Genes: WP_072751595.1
2. MOTH
   H2O + Maltooligosyltrehalose -> Maltopentaose + Trehalose  (cytosol)
   Genes: WP_072751598.1

NAD Metabolism
1. Nicotinate-mononucleotide adenylyltransferase, EC 6.3.5.1
   ATP + Deamino-NAD+ + L-Glutamine + H2O -> AMP + L-Glutamate + H+ + NAD+ + Diphosphate  (cytosol)
   Genes: WP_072749875.1
2. Nicotinamide ribonucleotide phosphohydrolase, EC 3.1.3.5
   H2O + NMN -> Phosphate + N Ribosylnicotinamide C11H15N2O5  (cytosol)

Nicotinate and nicotinamide metabolism
1. NAPRTase, EC 2.4.2.11
   H+ + Nicotinate + 5-Phospho-alpha-D-ribose 1-diphosphate -> Nicotinate D-ribonucleotide + Diphosphate  (cytosol)
   Genes: WP_083576861.1

Other
1. Ammomnium proton dissociation
   H+ + Ammonia <-> Ammonium  (cytosol)
   Genes: none (spontaneous)

Biomass and maintenance functions
1. Nucleoside-triphosphatase (ATP), EC 3.6.4.9
   ATP + H2O -> ADP + H+ + Phosphate  (cytosol)
   Genes: WP_072752608.1 or WP_072753184.1 or WP_072754204.1
2. ATP maintenance requirement, EC 3.6.1.15, 3.6.1.3, 3.6.1.5
   ATP + H2O -> ADP + H+ + Phosphate  (cytosol)
   Genes: none (spontaneous)

Photorespiration/Glyoxylate Degredation
1. Oxalate decarboxylase, EC 4.1.1.2
   H+ + Oxalate -> CO2 + Formate  (cytosol)

Aromatic Acid Breakdown
1. Phenylacetic acid transport via outer membrane porin
   Phenylacetic acid [extracellular space] <-> Phenylacetic acid [periplasm]
   Genes: WP_072751522.1

Gluconeogenesis
1. Pyruvate dehydrogenase (lipoamide), EC 1.2.4.1
   H+ + Pyruvate + Lipoamide -> CO2 + S-Acetyldihydrolipoamide  (cytosol)
   Genes: WP_072750404.1 or (WP_072751806.1 and WP_072751809.1)
2. Pyruvate dehydrogenase (dihydrolipoamide) reversible, EC 2.3.1.12
   CoA + S-Acetyldihydrolipoamide <-> Acetyl-CoA + Dihydrolipoamide  (cytosol)
   Genes: WP_072751811.1

Respiration
1. Polyphosphate kinase
   ATP + Diphosphate -> ADP + Inorganic triphosphate  (cytosol)
   Genes: WP_072750152.1 or WP_072750381.1
2. Polyphosphate kinase
   ATP + Phosphate -> ADP + Diphosphate  (cytosol)
   Genes: WP_072750381.1

CoA Biosynthesis
1. 4'-Phosphopantothenate:L-cysteine ligase, EC 6.3.2.5
   D-4'-Phosphopantothenate + ATP + L-Cysteine -> N-((R)-4-Phosphopantothenoyl)-L-cysteine + AMP + H+ + Diphosphate  (cytosol)
   Genes: WP_083576665.1

Vitamin B6 metabolism
1. Pyridoxine oxidase, EC 1.4.3.5
   O2 + Pyridoxine -> Hydrogen peroxide + Pyridoxal  (cytosol)
   Genes: WP_072749450.1 or WP_072751545.1

Pyridoxine Metabolism
1. Pyridoxal oxidase, EC 1.4.3.5
   2 Hydrogen peroxide + Pyridoxamine -> 2 H2O + Ammonium + 0.5 O2 + Pyridoxal  (cytosol)
   Genes: WP_072749450.1 or WP_072751545.1

Nucleotides
1. Sulfate adenylyltransferase, EC 2.7.7.4
   ATP + H+ + Sulfate -> Adenosine 5'-phosphosulfate + Diphosphate  (cytosol)
   Genes: WP_072753268.1 and WP_072753567.1

Secondary transporters
1. D sorbitol transport in via proton symport
   H+ [extracellular space] + D-Sorbitol [extracellular space] -> H+ [cytosol] + D-Sorbitol [cytosol]

Cofactor Metabolism
1. SHCHCS
   Isochorismate + Succinic semialdehyde -> 2-Succinyl-6-hydroxy-2,4-cyclohexadiene-1-carboxylate + Pyruvate  (cytosol)
   Genes: WP_072753726.1
2. SHCHF2
   Fe2+ + Sirohydrochlorin 2 -> 2 H+ + Siroheme  (cytosol)
   Genes: WP_072752681.1

Oxidoreduction of electron transfer metabolites
1. Succinyl-coA reductase (NADPH), EC 1.2.1.76
   H+ + NADPH + Succinyl-CoA <-> CoA + NADP+ + Succinic semialdehyde  (cytosol)
   Genes: WP_072752542.1

FUM transport
1. Succinate:fumarate antiporter
   Succinate [cytosol] + Fumarate [extracellular space] <-> Fumarate [cytosol] + Succinate [extracellular space]
   Genes: WP_072750409.1

Cofactor and Prosthetic Group Metabolism
1. Hydrogen peroxide reductase (thioredoxin), EC 1.11.1.16
   Hydrogen peroxide + Reduced thioredoxin -> 2 H2O + Oxidized thioredoxin  (cytosol)
   Genes: WP_027503422.1 or (WP_027499805.1 and WP_027502010.1) or (WP_027499805.1 and WP_072753054.1)

Tryptophan metabolism
1. Tryptophan transaminase, EC 2.6.1.27
   2-Oxoglutarate + L-Tryptophan <-> L-Glutamate + Indolepyruvate  (cytosol)
   Genes: WP_072750350.1 or WP_072753475.1

UREA CYCLE
1. Urease, EC 3.5.1.5
   2 H+ + H2O + Urea -> CO2 + 2 Ammonium  (cytosol)
   Genes: WP_027501480.1 and WP_072749753.1 and WP_072749754.1

Transport, ABC system
1. Urea transport via ABC system (periplasm)
   ATP [cytosol] + H2O [cytosol] + Urea [periplasm] -> ADP [cytosol] + H+ [cytosol] + Phosphate [cytosol] + Urea [cytosol]
   Genes: WP_072750251.1 and WP_072750393.1 and WP_072750395.1 and WP_072750396.1 and WP_072750397.1

Nucleotides and nucleic acids
1. Uricase, EC 1.7.3.3
   2 H2O + O2 + Urate -> Allantoin + CO2 + Hydrogen peroxide  (cytosol)